# Protein modification > glycosylation > N-linked glycosylation > dolichol-phosphate biosynthesis > polyprenol reductase (PPRD)

Organism: Chenopodium quinoa
Source: MapMan bin assignment (MapMan store resource 546)

Genes assigned to this bin (2):
- aur62016846-ra
- aur62010373-ra

Identifier: 18.1.1.1.1
Parent bin: Protein modification > glycosylation > N-linked glycosylation > dolichol-phosphate biosynthesis
